Organism: Volvox carteri. PlantSEED functional roles with their genes and reactions; genes were assigned by protein similarity to curated Arabidopsis enzymes.

Ethanolamine kinase (EC 2.7.1.82)
  genes: Vocar20009008m
  ATP + Aminoethanol <=> ADP + H+ + Phosphoethanolamine
Ethanolamine-phosphate cytidylyltransferase (EC 2.7.7.14)
  genes: Vocar20011145m
  CTP + H+ + Phosphoethanolamine <=> PPi + CDPethanolamine
Ethanolaminephosphotransferase (EC 2.7.8.1)
  genes: Vocar20004127m
  CDPethanolamine + 1,2-Diacyl-sn-glycerol <=> CMP + H+ + L-1-PHOSPHATIDYL-ETHANOLAMINE
Phosphatidylserine decarboxylase (EC 4.1.1.65)
  genes: Vocar20011970m
  H+ + L-1-PHOSPHATIDYL-SERINE <=> CO2 + L-1-PHOSPHATIDYL-ETHANOLAMINE

PlantSEED subsystem: Phosphatidylethanolamine biosynthesis.
Class: Lipids
MetaCyc pathways covered: phosphatidylethanolamine biosynthesis I; phosphatidylethanolamine biosynthesis II